A KEGG organism pathway
Organism: Lysobacter enzymogenes M497-1 (Prokaryotes > Bacteria > other Gammaproteobacteria > Lysobacter)
Projected from a reference pathway through KEGG orthologs, so not all of it need apply to this organism.

Reactions
  2-Hydroxy-5-methyl-cis,cis-muconic semialdehyde => 2-Hydroxy-5-methyl-cis,cis-muconate. 2-Hydroxy-5-methyl-cis,cis-muconic semialdehyde + NAD+ + H2O <=> 2-Hydroxy-5-methyl-cis,cis-muconate + NADH + H+ (R05353, EC 1.2.1.85). Catalysed by aminomuconate-semialdehyde/2-hydroxymuconate-6-semialdehyde dehydrogenase: LEN_2363.
  2-Hydroxy-5-methyl-cis,cis-muconate <=> 2-Oxo-5-methyl-cis-muconate (R05389, EC 5.3.2.6). Catalysed by 4-oxalocrotonate tautomerase: LEN_4545.

This pathway is Xylene degradation - Lysobacter enzymogenes M497-1.
KEGG pathway lem00622
Class: Metabolism > Xenobiotics biodegradation and metabolism
